Organism: Cucumis sativus
Source: MapMan bin assignment (MapMan store resource 536)

Component (1):
csav3_5g035380

Component (2):
csav3_1g033770, csav3_1g013480

MapMan bin: Coenzyme metabolism > iron-sulfur cluster assembly machinery > mitochondrial ISC system > transfer phase > IscA1-IscA2 scaffold heterodimer
Identifier: 7.11.2.2.1
Parent bin: Coenzyme metabolism > iron-sulfur cluster assembly machinery > mitochondrial ISC system > transfer phase
Child terms with annotated genes: Coenzyme metabolism > iron-sulfur cluster assembly machinery > mitochondrial ISC system > transfer phase > IscA1-IscA2 scaffold heterodimer > component IscA1 (1); Coenzyme metabolism > iron-sulfur cluster assembly machinery > mitochondrial ISC system > transfer phase > IscA1-IscA2 scaffold heterodimer > component IscA2 (2)
